Thiamine diphosphate biosynthesis in Diaphorobacter aerolatus

Class: Cofactor biosynthesis. Proteins placed by automatic annotation (unreviewed entries).

Sub-pathway: thiamine diphosphate from thiamine phosphate
Step 1 of 1: thiamine-phosphate kinase (EC 2.7.4.16). Genes: thiL (H9K75_10980, A0A7H0GPP4)
  thiamine phosphate + ATP = thiamine diphosphate + ADP [RHEA:15913]

Not placed at a step:
Member: D-amino-acid oxidase (EC 1.4.3.3). Genes: thiO (H9K75_02560, A0A7H0GL90)
  a D-alpha-amino acid + O2 + H2O = a 2-oxocarboxylate + H2O2 + NH4(+) [RHEA:21816]
Member: phosphomethylpyrimidine synthase (EC 4.1.99.17). Genes: thiC (H9K75_16355, A0A7H0GHH2)
  5-amino-1-(5-phospho-beta-D-ribosyl)imidazole + S-adenosyl-L-methionine = 4-amino-2-methyl-5-(phosphooxymethyl)pyrimidine + CO + 5'-deoxyadenosine + formate + L-methionine + 3 H(+) [RHEA:24840]
Other members. Genes: H9K75_16705 (A0A7H0GHM7), thiD (H9K75_02555, A0A7H0GL89)
